dTDP-alpha-D-mycaminose biosynthesis in Paragemmobacter aquarius
Subsystem of Gemmobacter-aquarius (paromita98/RECONSTRUCTION-OF-GENOME-SCALE-METABOLIC-MODEL), a genome-scale metabolic model of Paragemmobacter aquarius. It holds 5 reactions and 3 genes.

- Glucose-1-phosphate + TTP <=> PPi + dTDPglucose in the cytosol. dTTP:alpha-D-glucose-1-phosphate thymidylyltransferase (EC 2.7.7.24), encoded by NZ_CP028918_1_3403946_3404824.
- dTDPglucose => H2O + dTDP-4-oxo-6-deoxy-D-glucose in the cytosol. dTDPglucose 4,6-hydro-lyase (EC 4.2.1.46), encoded by NZ_CP028918_1_3402052_3403077.
- dTDP-4-oxo-6-deoxy-D-glucose <=> dTDP-3-oxo-6-deoxy-alpha-D-glucose in the cytosol. dTDP-4-dehydro-6-deoxy-alpha-D-glucopyranose:dTDP-3-dehydro-6-deoxy-alpha-D-glucopyranose isomerase (EC 5.3.2.4), no gene assigned.
- L-Glutamate + dTDP-3-oxo-6-deoxy-D-glucose <=> 2-Oxoglutarate + dTDP-3-amino-3,6-dideoxy-D-glucose in the cytosol. dTDP-3-amino-3,6-dideoxy-alpha-D-glucopyranose:2-oxoglutarate aminotransferase (EC 2.6.1.89), encoded by NZ_CP028919_1_27847_28884.
- 2 S-Adenosyl-L-methionine + dTDP-3-amino-3,6-dideoxy-D-glucose => 2 H+ + 2 S-Adenosyl-homocysteine + dTDP-D-mycaminose in the cytosol. S-adenosyl-L-methionine:dTDP-3-amino-3,6-dideoxy-alpha-D-glucopyranose 3-N,N-dimethyltransferase (EC 2.1.1.235), no gene assigned.